# Phenylalanine, tyrosine and tryptophan biosynthesis - Pseudoalteromonas distincta
KEGG pathway pdv00400
Organism: Pseudoalteromonas distincta (Prokaryotes > Bacteria > other Gammaproteobacteria > Pseudoalteromonas)
Projected from a reference pathway through KEGG orthologs, so not all of it need apply to this organism.
Class: Metabolism > Amino acid metabolism

[Shikimate pathway, phosphoenolpyruvate + erythrose-4P => chorismate (module M00022, complete in this genome)]
(1) Phosphoenolpyruvate + D-Erythrose 4-phosphate => 2-Dehydro-3-deoxy-D-arabino-heptonate 7-phosphate. Phosphoenolpyruvate + D-Erythrose 4-phosphate + H2O <=> 2-Dehydro-3-deoxy-D-arabino-heptonate 7-phosphate + Orthophosphate (R01826, EC 2.5.1.54). Catalysed by 3-deoxy-7-phosphoheptulonate synthase: FFU37_17335.
(2) 2-Dehydro-3-deoxy-D-arabino-heptonate 7-phosphate => 3-Dehydroquinate. 2-Dehydro-3-deoxy-D-arabino-heptonate 7-phosphate <=> 3-Dehydroquinate + Orthophosphate (R03083, EC 4.2.3.4). Catalysed by 3-dehydroquinate synthase: aroB (FFU37_00580).
(3) 3-Dehydroquinate <=> 3-Dehydroshikimate. 3-Dehydroquinate <=> 3-Dehydroshikimate + H2O (R03084, EC 4.2.1.10). Catalysed by 3-dehydroquinate dehydratase II: aroQ (FFU37_16555).
(4) 3-Dehydroshikimate <=> Shikimate. Shikimate + NADP+ <=> 3-Dehydroshikimate + NADPH + H+ (R02413, EC 1.1.1.25). Catalysed by shikimate dehydrogenase: aroE (FFU37_15595).
(5) Shikimate => Shikimate 3-phosphate. ATP + Shikimate <=> ADP + Shikimate 3-phosphate (R02412, EC 2.7.1.71). Catalysed by shikimate kinase: aroK (FFU37_00575).
(6) Shikimate 3-phosphate <=> 5-O-(1-Carboxyvinyl)-3-phosphoshikimate. Phosphoenolpyruvate + Shikimate 3-phosphate <=> Orthophosphate + 5-O-(1-Carboxyvinyl)-3-phosphoshikimate (R03460, EC 2.5.1.19). Catalysed by 3-phosphoshikimate 1-carboxyvinyltransferase: aroA (FFU37_06310).
(7) 5-O-(1-Carboxyvinyl)-3-phosphoshikimate => Chorismate. 5-O-(1-Carboxyvinyl)-3-phosphoshikimate <=> Chorismate + Orthophosphate (R01714, EC 4.2.3.5). Catalysed by chorismate synthase: aroC (FFU37_10250).

[Tryptophan biosynthesis, chorismate => tryptophan (module M00023, complete in this genome)]
(1) Chorismate => Anthranilate. Chorismate + Ammonia <=> Anthranilate + Pyruvate + H2O (R00985, EC 4.1.3.27). Catalysed by anthranilate synthase component I: FFU37_05585; anthranilate synthase component II: FFU37_05580, FFU37_16645. Alternatively: Chorismate + L-Glutamine <=> Anthranilate + Pyruvate + L-Glutamate (R00986, EC 4.1.3.27). Catalysed by anthranilate synthase component I: FFU37_05585; anthranilate synthase component II: FFU37_05580, FFU37_16645.
(2) Anthranilate <=> N-(5-Phospho-D-ribosyl)anthranilate. N-(5-Phospho-D-ribosyl)anthranilate + Diphosphate <=> Anthranilate + 5-Phospho-alpha-D-ribose 1-diphosphate (R01073, EC 2.4.2.18). Catalysed by anthranilate phosphoribosyltransferase: trpD (FFU37_05575).
(3) N-(5-Phospho-D-ribosyl)anthranilate <=> 1-(2-Carboxyphenylamino)-1-deoxy-D-ribulose 5-phosphate (R03509, EC 5.3.1.24). Catalysed by indole-3-glycerol phosphate synthase / phosphoribosylanthranilate isomerase: trpCF (FFU37_05570).
(4) 1-(2-Carboxyphenylamino)-1-deoxy-D-ribulose 5-phosphate <=> Indoleglycerol phosphate. 1-(2-Carboxyphenylamino)-1-deoxy-D-ribulose 5-phosphate <=> Indoleglycerol phosphate + CO2 + H2O (R03508, EC 4.1.1.48). Catalysed by indole-3-glycerol phosphate synthase / phosphoribosylanthranilate isomerase: trpCF.
(5) Indoleglycerol phosphate <=> L-Tryptophan. L-Serine + Indoleglycerol phosphate <=> L-Tryptophan + D-Glyceraldehyde 3-phosphate + H2O (R02722, EC 4.2.1.20). Catalysed by tryptophan synthase alpha chain: trpA (FFU37_05560); tryptophan synthase beta chain: trpB (FFU37_05565).

[Phenylalanine biosynthesis, chorismate => phenylpyruvate => phenylalanine (module M00024, partly present)]
(1) Chorismate <=> Prephenate (R01715, EC 5.4.99.5). Catalysed by chorismate mutase / prephenate dehydratase: FFU37_10485; chorismate mutase / prephenate dehydrogenase: tyrA (FFU37_10490).
(2) Prephenate => Phenylpyruvate. Prephenate <=> Phenylpyruvate + H2O + CO2 (R01373, EC 4.2.1.51). Catalysed by chorismate mutase / prephenate dehydratase: FFU37_10485.
(3) Phenylpyruvate <=> L-Phenylalanine. L-Phenylalanine + 2-Oxoglutarate <=> Phenylpyruvate + L-Glutamate (R00694, EC 2.6.1.1, 2.6.1.9). Catalysed by aspartate aminotransferase: FFU37_10455; histidinol-phosphate aminotransferase: hisC (FFU37_16990).

[Tyrosine biosynthesis, chorismate => HPP => tyrosine (module M00025, partly present)]
(1) Chorismate <=> Prephenate. Reaction R01715 (FFU37_10485, tyrA), as in step 1 of module M00024.
(2) Prephenate <=> 3-(4-Hydroxyphenyl)pyruvate. Prephenate + NAD+ <=> 3-(4-Hydroxyphenyl)pyruvate + CO2 + NADH + H+ (R01728, EC 1.3.1.12). Catalysed by chorismate mutase / prephenate dehydrogenase: tyrA.
(3) 3-(4-Hydroxyphenyl)pyruvate <=> L-Tyrosine. L-Tyrosine + 2-Oxoglutarate <=> 3-(4-Hydroxyphenyl)pyruvate + L-Glutamate (R00734, EC 2.6.1.1, 2.6.1.9). Catalysed by aspartate aminotransferase: FFU37_10455; histidinol-phosphate aminotransferase: hisC.

[Further reactions]
* L-Arogenate => L-Phenylalanine. L-Arogenate <=> L-Phenylalanine + H2O + CO2 (R00691, EC 4.2.1.51). Catalysed by chorismate mutase / prephenate dehydratase: FFU37_10485.
* Indoleglycerol phosphate <=> Indole. Indoleglycerol phosphate <=> Indole + D-Glyceraldehyde 3-phosphate (R02340, EC 4.2.1.20). Catalysed by tryptophan synthase alpha chain: trpA; tryptophan synthase beta chain: trpB.
* Indole => L-Tryptophan. L-Serine + Indole <=> L-Tryptophan + H2O (R00674, EC 4.2.1.20). Catalysed by tryptophan synthase alpha chain: trpA; tryptophan synthase beta chain: trpB.
* L-Phenylalanine => L-Tyrosine. Tetrahydrobiopterin + L-Phenylalanine + Oxygen <=> Dihydrobiopterin + L-Tyrosine + H2O (R01795, EC 1.14.16.1). Catalysed by phenylalanine-4-hydroxylase: FFU37_03845.

[Modules complete in this genome]
* Shikimate pathway, phosphoenolpyruvate + erythrose-4P => chorismate (M00022)
* Tryptophan biosynthesis, chorismate => tryptophan (M00023)
